Lipid metabolism > glycerolipid biosynthesis > phosphatidylethanolamine > mitochondrial phosphatidylserine decarboxylation pathway > membrane juxtaposition-dependent route > MICOS complex > component Mic60
Acer truncatum, MapMan bin assignment (PLAZA 5.0)

Identifier: 5.2.4.3.2.1.1
Parent bin: Lipid metabolism > glycerolipid biosynthesis > phosphatidylethanolamine > mitochondrial phosphatidylserine decarboxylation pathway > membrane juxtaposition-dependent route > MICOS complex

Genes assigned to this bin (1):
- Atru.chr4.263
